Nitrate reduction (assimilation) in Erwinia billingiae Eb661

Class: Nitrogen metabolism. Proteins placed by automatic annotation (unreviewed entries).

Other members. Genes: nirB (EbC_41810, D8MY05)
